AGORA2 Salmonella enterica subsp enterica serovar Agona str 01 O 05: Galactose metabolism
Organism: Salmonella enterica subsp enterica serovar Agona str 01 O 05
10 reactions and 21 genes.

1. 2-dehydro-3-deoxy-6-phosphogalactonate aldolase (DDPGALA), EC 4.1.2.21
   2-Dehydro-3-deoxy-D-galactonate 6-phosphate <=> Glyceraldehyde 3-phosphate + Pyruvate  (cytosol)
   Genes: SA01_RS25430

2. galactose-6-phosphate isomerase (GAL6PI), EC 5.3.1.26
   6-Phospho-D-galactose <=> D-Tagatose 6-phosphate  (cytosol)
   Genes: WP_000151705.1 or SA01_RS08710

3. Galactitol-1-phosphate dehydrogenase (GLTPD), EC 1.1.1.251
   Galactitol 1-phosphate + NAD+ <=> H+ + NADH + D-Tagatose 6-phosphate  (cytosol)
   Genes: (SA01_RS18380 or WP_000844173.1 or SA01_RS18390 or SA01_RS10880 or WP_000866539.1 or WP_000869376.1) or (SA01_RS18390 or WP_000866539.1 or SA01_RS10880 or WP_000869376.1 or SA01_RS18380 or WP_000844173.1)

4. Galactokinase (GALK), EC 2.7.1.6
   ATP + D-Galactose => ADP + D-galactopyranose 1-phosphate + H+  (cytosol)
   Genes: SA01_RS26575 or WP_001049357.1

5. Galactose-1-Phosphate Uridylyltransferase (GALT), EC 2.7.7.10, 2.7.7.64
   D-galactopyranose 1-phosphate + H+ + UTP <=> Diphosphate + UDP-D-galactose(2-)  (cytosol)
   Genes: SA01_RS26570 or WP_000187473.1

6. UDPglucose 4-Epimerase (UDPG4E), EC 5.1.3.2
   UDPglucose <=> UDP-D-galactose(2-)  (cytosol)
   Genes: SA01_RS20460 or SA01_RS26565 or WP_001265467.1

7. UDPglucose-Hexose-1-Phosphate Uridylyltransferase (UGLT), EC 2.7.7.12
   D-galactopyranose 1-phosphate + UDPglucose <=> D-Glucose 1-phosphate + UDP-D-galactose(2-)  (cytosol)

8. UTP-Glucose-1-Phosphate Uridylyltransferase (GALU), EC 2.7.7.9
   D-Glucose 1-phosphate + H+ + UTP <=> Diphosphate + UDPglucose  (cytosol)
   Genes: WP_000729450.1 or SA01_RS17070 or SA01_RS20415 or WP_000981469.1

9. galactitol-1-phosphate:NAD+ oxidoreductase (GTLPOR)
   Galactitol 1-phosphate + NAD+ <=> L-Tagatose 6-phosphate + NADH  (cytosol)
   Genes: WP_000844173.1 or SA01_RS18380 or WP_000869376.1 or WP_000866539.1 or SA01_RS10880 or SA01_RS18390

10. 1,4-Lactone hydroxyacylhydrolase (LHAH)
   1,4-Lactone + H2O <=> 4-Hydroxyacid + H+  (cytosol)
   Genes: WP_000560527.1

Genes: SA01_RS25430, WP_000151705.1, SA01_RS08710, SA01_RS26575, WP_001049357.1, SA01_RS26570, WP_000187473.1, WP_000729450.1, SA01_RS17070, SA01_RS20415, WP_000981469.1, SA01_RS18380, WP_000844173.1, SA01_RS18390, SA01_RS10880, WP_000866539.1, WP_000869376.1, WP_000560527.1, SA01_RS20460, SA01_RS26565, WP_001265467.1